Organism: Bos taurus

Ligands in cell-cell communication lists:
- COL4A1 (Collagen alpha-1(IV) chain): listed by ConnectomeDB2025; inferred from the human pair; PMID 7542940
- FN1 (Fibronectin): listed by ConnectomeDB2025; inferred from the human pair; PMID 7542940
- LAMA1: listed by ConnectomeDB2025; inferred from the human pair; PMID 7542940
- LAMB1: listed by ConnectomeDB2025; inferred from the human pair; PMID 7542940
- TGFB1 (Transforming growth factor beta-1 proprotein): listed by ConnectomeDB2025; inferred from the human pair; PMID 11970960, 27033701, 31955848
- VTN: listed by ConnectomeDB2025; inferred from the human pair; PMID 11156415

Receptor: ITGB8